Cysteine biosynthesis in Mariniblastus fucicola FC18

Genome GCF_008087665.1 (Planctomycetota); 6 of 8 orthologous groups present.

- CysN, Sulfate adenylyltransferase large subunit (COG2895; EC 2.7.7.4): MFFC18_RS00495 (WP_075085685.1, 646 aa)
  sulfate + ATP + H(+) = adenosine 5'-phosphosulfate + diphosphate
- CysC, Adenylylsulfate kinase (COG0529; EC 2.7.1.25): MFFC18_RS00495 (WP_075085685.1, 646 aa), MFFC18_RS07460 (WP_075085391.1, 215 aa)
  adenosine 5'-phosphosulfate + ATP = 3'-phosphoadenylyl sulfate + ADP + H(+)
- CysH, Phosphoadenylyl sulfate (PAPS) reductase (COG0175; EC 1.8.4.8): MFFC18_RS00500 (WP_075085684.1, 303 aa), MFFC18_RS20880 (WP_084417013.1, 295 aa), MFFC18_RS24085 (WP_075085874.1, 276 aa)
  [thioredoxin]-disulfide + sulfite + adenosine 3',5'-bisphosphate + 2 H(+) = [thioredoxin]-dithiol + 3'-phosphoadenylyl sulfate
- CysI, Sulfite reductase beta subunit (hemoprotein) (COG0155; EC 1.8.1.2): MFFC18_RS20875 (WP_075083940.1, 578 aa)
  hydrogen sulfide + 3 NADP(+) + 3 H2O = sulfite + 3 NADPH + 4 H(+)
- CysE, Serine acetyltransferase (COG1045; EC 2.3.1.30): MFFC18_RS23595 (WP_075082806.1, 341 aa)
  L-serine + acetyl-CoA = O-acetyl-L-serine + CoA
- CysK, Cysteine synthase (COG0031; EC 2.5.1.47): MFFC18_RS17750 (WP_084416889.1, 364 aa), MFFC18_RS19625 (WP_075083516.1, 312 aa), MFFC18_RS21290 (WP_075083868.1, 314 aa), MFFC18_RS22905 (WP_075084489.1, 313 aa)
  O-acetyl-L-serine + hydrogen sulfide = L-cysteine + acetate
Not found in this genome: MET3 (COG2046), CysJ (COG0369)
